MapMan bin: Vesicle trafficking > post-Golgi trafficking > vesicle tethering > RAB-GTPase activities > A-class RAB GTPase
Species: Oropetium thomaeum
Database: MapMan bin assignment (PLAZA 5.0)
Identifier: 22.3.4.1.1
Parent bin: Vesicle trafficking > post-Golgi trafficking > vesicle tethering > RAB-GTPase activities

Genes assigned to this bin (18):
Ot_Chr4_gn35220, Ot_Chr1_g21049, Ot_Chr5_gn36262, Ot_Chr4_g23684, Ot_Chr2_gn32298, Ot_Chr5_gn36164, Ot_Chr3_g11663, Ot_Chr2_g17665, Ot_Chr9_g14734, Ot_Chr5_g15235, Ot_Chr7_g13571, Ot_Chr3_gn34287, Ot_Chr5_g03881, Ot_Chr2_g06612, Ot_Chr7_g10438, Ot_Chr4_g25860, Ot_Chr5_g05453, Ot_Un1_g16377
